One subsystem of EMBL GEMs Natribacillus halophilus DSM 21771, a genome-scale metabolic model of Natribacillus halophilus DSM 21771: 3 reactions and 2 genes.
The model file names no subsystems; reactions are grouped by the subsystem or pathway that their identifiers have in BiGG, VMH, KEGG or MetaCyc, so a group may be only a fragment of its pathway.

- ATP + (R)-Glycerate => 3-Phospho-D-glycerate + ADP + H+ in the cytosol. Glycerate kinase (EC 2.7.1.31), encoded by WP_090398531.1.
- Glyoxylate + H+ + NADH => Glycolate + NAD+ in the cytosol. Glycolate dehydrogenase (NAD) (EC 1.1.1.79), encoded by WP_090396666.1.
- Glyoxylate + H+ + NADPH => Glycolate + NADP+ in the cytosol. Glycolate dehydrogenase (NADP) (EC 1.1.1.79), encoded by WP_090396666.1.

Subsystem: Glyoxylate Metabolism